MapMan bin: External stimuli response > virus > tobamovirus multiplication > replication host factor (TOM1)
Species: Selaginella moellendorffii
Database: MapMan bin assignment (PLAZA 5.0)
Identifier: 26.11.2.1
Parent bin: External stimuli response > virus > tobamovirus multiplication

Genes assigned to this bin (4):
- SMO119G0384
- SMO203G0155
- SMO347G0221
- SMO351G0138
